One subsystem of EMBL GEMs Oceanicola litoreus DSM 29440, a genome-scale metabolic model of Oceanicola litoreus DSM 29440: 3 reactions and 1 gene.
The model file names no subsystems; reactions are grouped by the subsystem or pathway that their identifiers have in BiGG, VMH, KEGG or MetaCyc, so a group may be only a fragment of its pathway.

reaction | equation | compartment | EC | gene rule | PMID
Dihydroneopterin aldolase | Dihydroneopterin => Glycolaldehyde + 2 Amino 4 hydroxy 6 hydroxymethyl 7 8 dihydropteridine | cytosol | - | - | -
Dihydropteroate synthase | 4-Aminobenzoate + 2 Amino 4 hydroxy 6 hydroxymethyl 7 8 dihydropteridine => Dihydropteroate + H2O | cytosol | - | WP_074254971.1 | -
PABB | Chorismate + Ammonium => 4-amino-4-deoxychorismate + H2O | cytosol | 2.6.1.85 | - | -

Subsystem: Folate biosynthesis